L-tyrosine biosynthesis in Brevibacillus invocatus

Class: Amino-acid biosynthesis. Proteins placed by automatic annotation (unreviewed entries).

Sub-pathway: (4-hydroxyphenyl)pyruvate from prephenate (NAD(+) route)
Step 1 of 1: prephenate dehydrogenase (EC 1.3.1.12). Genes: EDM52_07040 (A0A3M8CHS1)
  prephenate + NAD(+) = 3-(4-hydroxyphenyl)pyruvate + CO2 + NADH [RHEA:13869]
